# Protein translocation > endoplasmic reticulum > co-translational insertion system > SRP (signal recognition particle) complex > component SRP68

Organism: Spirodela polyrhiza
Source: MapMan bin assignment (MapMan store resource 545)

Genes assigned to this bin (1):
- spipo6g0054800

Identifier: 23.3.1.1.6
Parent bin: Protein translocation > endoplasmic reticulum > co-translational insertion system > SRP (signal recognition particle) complex
